Organism: Aureibaculum algae 10Alg 115, genome GCF_006065315.1 (Bacteroidota); 7 of 10 orthologous groups of one pathway present.

- ThrA, Homoserine dehydrogenase (COG0460; EC 1.1.1.3): FF125_RS12665 (WP_138950109.1, 814 aa), FF125_RS19200 (WP_138951506.1, 1129 aa)
- MetC, Cystathionine gamma-synthase (COG0626; EC 2.5.1.48): FF125_RS00445 (WP_138947935.1, 381 aa), FF125_RS06215 (WP_138948951.1, 614 aa), FF125_RS13315 (WP_138950228.1, 384 aa), FF125_RS19195 (WP_138951504.1, 391 aa)
- MET2, Homoserine O-acetyltransferase (COG2021; EC 2.3.1.31): FF125_RS19200 (WP_138951506.1, 1129 aa)
- MET17, O-acetylhomoserine sulfhydrylase (COG2873; EC 2.5.1.49): FF125_RS19205 (WP_138951508.1, 430 aa)
- MetH1, Methionine synthase I (cobalamin-dependent), methyltransferase domain (COG0646; EC 2.1.1.13): FF125_RS19125 (WP_138951484.1, 334 aa)
- MetH2, Methionine synthase I, cobalamin-binding domain (COG1410; EC 2.1.1.13): FF125_RS19115 (WP_138951480.1, 894 aa)
- MetK, S-adenosylmethionine synthetase (COG0192; EC 2.5.1.6): FF125_RS19215 (WP_138951512.1, 418 aa)
Not found in this genome: MetA (COG1897), MetE (COG0620), MetK2 (COG1812)

Pathway or system: Methionine biosynthesis.
